A KEGG organism pathway
Organism: Rubinisphaera brasiliensis (Prokaryotes > Bacteria > Planctomycetota > Rubinisphaera)
Projected from a reference pathway through KEGG orthologs, so not all of it need apply to this organism.

[Reaction sequence 1 (genes listed for only part of it)]
1. 5-Phospho-alpha-D-ribose 1-diphosphate <=> 1-(5-Phospho-D-ribosyl)-ATP. 1-(5-Phospho-D-ribosyl)-ATP + Diphosphate <=> ATP + 5-Phospho-alpha-D-ribose 1-diphosphate (R01071, EC 2.4.2.17). Catalysed by ATP phosphoribosyltransferase: Plabr_1918.
2. 1-(5-Phospho-D-ribosyl)-ATP => Phosphoribosyl-AMP. Reaction R04035. No gene is listed for this step.
3. Phosphoribosyl-AMP => 5-(5-Phospho-D-ribosylaminoformimino)-1-(5-phosphoribosyl)-imidazole-4-carboxamide. Phosphoribosyl-AMP + H2O <=> 5-(5-Phospho-D-ribosylaminoformimino)-1-(5-phosphoribosyl)-imidazole-4-carboxamide (R04037, EC 3.5.4.19). Catalysed by phosphoribosyl-AMP cyclohydrolase: Plabr_0159.
4. 5-(5-Phospho-D-ribosylaminoformimino)-1-(5-phosphoribosyl)-imidazole-4-carboxamide <=> N-(5'-Phospho-D-1'-ribulosylformimino)-5-amino-1-(5''-phospho-D-ribosyl)-4-imidazolecarboxamide (R04640, EC 5.3.1.16). Catalysed by phosphoribosylformimino-5-aminoimidazole carboxamide ribotide isomerase: Plabr_0443, Plabr_3509.
5. N-(5'-Phospho-D-1'-ribulosylformimino)-5-amino-1-(5''-phospho-D-ribosyl)-4-imidazolecarboxamide => D-erythro-1-(Imidazol-4-yl)glycerol 3-phosphate. N-(5'-Phospho-D-1'-ribulosylformimino)-5-amino-1-(5''-phospho-D-ribosyl)-4-imidazolecarboxamide + L-Glutamine <=> D-erythro-1-(Imidazol-4-yl)glycerol 3-phosphate + 1-(5'-Phosphoribosyl)-5-amino-4-imidazolecarboxamide + L-Glutamate (R04558, EC 4.3.2.10). Catalysed by imidazole glycerol-phosphate synthase subunit HisF: Plabr_0613; imidazole glycerol-phosphate synthase subunit HisH: Plabr_3508.
6. D-erythro-1-(Imidazol-4-yl)glycerol 3-phosphate => 3-(Imidazol-4-yl)-2-oxopropyl phosphate. D-erythro-1-(Imidazol-4-yl)glycerol 3-phosphate <=> 3-(Imidazol-4-yl)-2-oxopropyl phosphate + H2O (R03457, EC 4.2.1.19). Catalysed by imidazoleglycerol-phosphate dehydratase: Plabr_3377.
7. 3-(Imidazol-4-yl)-2-oxopropyl phosphate <=> L-Histidinol phosphate. L-Histidinol phosphate + 2-Oxoglutarate <=> 3-(Imidazol-4-yl)-2-oxopropyl phosphate + L-Glutamate (R03243, EC 2.6.1.9). Catalysed by histidinol-phosphate aminotransferase: Plabr_0866.
8. L-Histidinol phosphate => L-Histidinol. L-Histidinol phosphate + H2O <=> L-Histidinol + Orthophosphate (R03013, EC 3.1.3.15). Catalysed by histidinol-phosphatase: Plabr_2257.
9. L-Histidinol => L-Histidinal. L-Histidinol + NAD+ <=> L-Histidinal + NADH + H+ (R03012, EC 1.1.1.23). Catalysed by histidinol dehydrogenase: Plabr_3531.
10. L-Histidinal => L-Histidine. L-Histidinal + H2O + NAD+ <=> L-Histidine + NADH + H+ (R01163, EC 1.1.1.23). Catalysed by histidinol dehydrogenase: Plabr_3531.

[Further reactions]
* L-Histidine => Hercynine. L-Histidine + 3 S-Adenosyl-L-methionine + H+ <=> Hercynine + 3 S-Adenosyl-L-homocysteine (R01169, EC 2.1.1.44). Catalysed by L-histidine Nalpha-methyltransferase: Plabr_3586.
* Imidazole-4-acetaldehyde => Imidazole-4-acetate. Imidazole-4-acetaldehyde + NAD+ + H2O <=> Imidazole-4-acetate + NADH + H+ (R04065, EC 1.2.1.3). Catalysed by aldehyde dehydrogenase (NAD+): Plabr_2163.

This pathway is Histidine metabolism - Rubinisphaera brasiliensis.
KEGG pathway pbs00340
Class: Metabolism > Amino acid metabolism
